Malonyl-CoA biosynthesis in Larkinella terrae

Class: Lipid metabolism. Proteins placed by automatic annotation (unreviewed entries).

Sub-pathway: malonyl-CoA from acetyl-CoA
Step 1 of 1: biotin carboxylase (EC 6.3.4.14). Genes: accC (GJJ30_07590, A0A7K0EH32)
  N(6)-biotinyl-L-lysyl-[protein] + hydrogencarbonate + ATP = N(6)-carboxybiotinyl-L-lysyl-[protein] + ADP + phosphate + H(+) [RHEA:13501]
Step 1 of 1: acetyl-CoA carboxytransferase (EC 2.1.3.15). Genes: accD (GJJ30_07635, A0A7K0EH24), accA (GJJ30_22015, A0A7K0EQ88)
  N(6)-carboxybiotinyl-L-lysyl-[protein] + acetyl-CoA = N(6)-biotinyl-L-lysyl-[protein] + malonyl-CoA [RHEA:54728]

Not placed at a step:
Other members. Genes: accC (GJJ30_13655, A0A7K0ELC3)
